Organism: Salmo trutta. Proteins placed by automatic annotation (unreviewed entries).

Sub-pathway: succinyl-CoA from propanoyl-CoA
Step 1 of 3: propionyl-CoA carboxylase (EC 6.4.1.3). Genes: PCCA (A0A673ZTC0)
  propanoyl-CoA + hydrogencarbonate + ATP = (S)-methylmalonyl-CoA + ADP + phosphate + H(+) [RHEA:23720]
Step 1 of 3: propionyl-CoA carboxylase (EC 6.4.1.3). Genes: PCCA (A0A673ZS41)
  propanoyl-CoA + hydrogencarbonate + ATP = (S)-methylmalonyl-CoA + ADP + phosphate + H(+) [RHEA:23720]
  butanoyl-CoA + hydrogencarbonate + ATP = (2S)-ethylmalonyl-CoA + ADP + phosphate + H(+) [RHEA:59520]

Pathway: propanoyl-CoA degradation (metabolic intermediate metabolism) in Salmo trutta.
